Alpha-ribazole biosynthesis in Streptomyces roseus

Class: Nucleoside biosynthesis. Proteins placed by automatic annotation (unreviewed entries).

Sub-pathway: alpha-ribazole from 5,6-dimethylbenzimidazole
Step 1 of 2: nicotinate-nucleotide--dimethylbenzimidazole phosphoribosyltransferase (EC 2.4.2.21). Genes: ACS04_25880 (A0A0J6XLB7), cobT (ACS04_10385, A0A0J6XSY5)
  5,6-dimethylbenzimidazole + nicotinate beta-D-ribonucleotide = alpha-ribazole 5'-phosphate + nicotinate + H(+) [RHEA:11196]
